Methylamine degradation in Sediminibacillus halophilus

Class: One-carbon metabolism. Proteins placed by automatic annotation (unreviewed entries).

Other members. Genes: SAMN05216244_3195 (A0A1G9VA23)
